Amino sugar and nucleotide sugar metabolism - Nonomuraea gerenzanensis
KEGG pathway ngn00520
Organism: Nonomuraea gerenzanensis (Prokaryotes > Bacteria > Actinomycetota > Nonomuraea)
The steps and any description are KEGG's general ones. This genome's genes are matched to them by orthology.
Only part of this genome's gene assignments is listed here.
Class: Metabolism > Glycan biosynthesis and metabolism

UDP-MurNAc biosynthesis, Fru-6P => UDP-MurNAc (module M00995, complete in this genome)
1. D-Fructose 6-phosphate => D-Glucosamine 6-phosphate. L-Glutamine + D-Fructose 6-phosphate <=> L-Glutamate + D-Glucosamine 6-phosphate (R00768, EC 2.6.1.16). Catalysed by glutamine---fructose-6-phosphate transaminase (isomerizing): LCN96_06870, glmS (LCN96_39045), LCN96_44665.
2. D-Glucosamine 6-phosphate <=> alpha-D-Glucosamine 1-phosphate. alpha-D-Glucosamine 1-phosphate <=> D-Glucosamine 6-phosphate (R02060, EC 5.4.2.10). Catalysed by phosphoglucosamine mutase: glmM (LCN96_04885).
3. alpha-D-Glucosamine 1-phosphate => N-Acetyl-alpha-D-glucosamine 1-phosphate. Acetyl-CoA + alpha-D-Glucosamine 1-phosphate <=> CoA + N-Acetyl-alpha-D-glucosamine 1-phosphate (R05332, EC 2.3.1.157). Catalysed by bifunctional UDP-N-acetylglucosamine pyrophosphorylase / glucosamine-1-phosphate N-acetyltransferase: glmU (LCN96_50540).
4. N-Acetyl-alpha-D-glucosamine 1-phosphate => UDP-N-acetyl-alpha-D-glucosamine. UTP + N-Acetyl-alpha-D-glucosamine 1-phosphate <=> Diphosphate + UDP-N-acetyl-alpha-D-glucosamine (R00416, EC 2.7.7.23). Catalysed by bifunctional UDP-N-acetylglucosamine pyrophosphorylase / glucosamine-1-phosphate N-acetyltransferase: glmU.
5. UDP-N-acetyl-alpha-D-glucosamine => UDP-N-acetyl-3-(1-carboxyvinyl)-D-glucosamine. Phosphoenolpyruvate + UDP-N-acetyl-alpha-D-glucosamine <=> UDP-N-acetyl-3-(1-carboxyvinyl)-D-glucosamine + Orthophosphate (R00660, EC 2.5.1.7). Catalysed by UDP-N-acetylglucosamine 1-carboxyvinyltransferase: murA (LCN96_18520).
6. UDP-N-acetyl-3-(1-carboxyvinyl)-D-glucosamine => UDP-N-acetylmuramate. UDP-N-acetylmuramate + NAD+ <=> UDP-N-acetyl-3-(1-carboxyvinyl)-D-glucosamine + NADH + H+ (R03191, EC 1.3.1.98). Catalysed by UDP-N-acetylmuramate dehydrogenase: LCN96_03105. Alternatively: UDP-N-acetylmuramate + NADP+ <=> UDP-N-acetyl-3-(1-carboxyvinyl)-D-glucosamine + NADPH + H+ (R03192, EC 1.3.1.98). Catalysed by UDP-N-acetylmuramate dehydrogenase: LCN96_03105.

UDP-Glc biosynthesis, Glc => UDP-Glc (module M00549, complete in this genome)
1. alpha-D-Glucose => alpha-D-Glucose 6-phosphate. ATP + alpha-D-Glucose <=> ADP + alpha-D-Glucose 6-phosphate (R01786, EC 2.7.1.2). Catalysed by glucokinase: glk (LCN96_20595); glucokinase: LCN96_17740, LCN96_39625, LCN96_50230. Alternatively: Polyphosphate + alpha-D-Glucose <=> Polyphosphate + alpha-D-Glucose 6-phosphate (R02189, EC 2.7.1.63). Catalysed by polyphosphate glucokinase: LCN96_42035.
2. alpha-D-Glucose 6-phosphate <=> D-Glucose 1-phosphate. D-Glucose 1-phosphate <=> alpha-D-Glucose 6-phosphate (R00959, EC 5.4.2.2). Catalysed by phosphoglucomutase: pgm (LCN96_37050).
3. D-Glucose 1-phosphate <=> UDP-glucose. UTP + D-Glucose 1-phosphate <=> Diphosphate + UDP-glucose (R00289, EC 2.7.7.9). Catalysed by UTP--glucose-1-phosphate uridylyltransferase: galU (LCN96_50980).

GDP-Man biosynthesis, Fru-6P => GDP-Man (module M01000, complete in this genome)
1. D-Fructose 6-phosphate <=> D-Mannose 6-phosphate. D-Mannose 6-phosphate <=> D-Fructose 6-phosphate (R00772, EC 5.3.1.8). Catalysed by mannose-6-phosphate isomerase: manA (LCN96_30570).
2. D-Mannose 6-phosphate <=> D-Mannose 1-phosphate (R01818, EC 5.4.2.8). Catalysed by mannose-1-phosphate guanylyltransferase / phosphomannomutase: LCN96_22810.
3. D-Mannose 1-phosphate <=> GDP-mannose. GTP + D-Mannose 1-phosphate <=> Diphosphate + GDP-mannose (R00885, EC 2.7.7.13). Catalysed by mannose-1-phosphate guanylyltransferase: LCN96_06610; mannose-1-phosphate guanylyltransferase / phosphomannomutase: LCN96_22810.

UDP-Gal biosynthesis, Gal => UDP-Gal (module M00554, complete in this genome)
1. alpha-D-Galactose => alpha-D-Galactose 1-phosphate. ATP + alpha-D-Galactose <=> ADP + alpha-D-Galactose 1-phosphate (R01092, EC 2.7.1.6). Catalysed by galactokinase: galK (LCN96_12850).
2. alpha-D-Galactose 1-phosphate <=> UDP-alpha-D-galactose. UDP-glucose + alpha-D-Galactose 1-phosphate <=> D-Glucose 1-phosphate + UDP-alpha-D-galactose (R00955, EC 2.7.7.12). Catalysed by UDPglucose--hexose-1-phosphate uridylyltransferase: galT (LCN96_43760).

Further reactions
* UDP-N-acetyl-alpha-D-glucosamine <=> UDP-N-acetyl-D-mannosamine (R00420, EC 5.1.3.14). Catalysed by UDP-N-acetylglucosamine 2-epimerase (non-hydrolysing): wecB (LCN96_01255).
* N-Acetyl-D-glucosamine 6-phosphate => D-Glucosamine 6-phosphate. N-Acetyl-D-glucosamine 6-phosphate + H2O <=> D-Glucosamine 6-phosphate + Acetate (R02059, EC 3.5.1.25). Catalysed by N-acetylglucosamine-6-phosphate deacetylase: nagA (LCN96_05085).
* N-Acetyl-D-glucosamine => N-Acetyl-D-glucosamine 6-phosphate. Protein N(pi)-phospho-L-histidine + N-Acetyl-D-glucosamine <=> Protein histidine + N-Acetyl-D-glucosamine 6-phosphate (R05199, EC 2.7.1.193). Catalysed by sugar PTS system EIIA component: LCN96_06880; N-acetylglucosamine PTS system EIICBA or EIICB component: LCN96_06855, LCN96_06860.
* Chitobiose => N-Acetyl-D-glucosamine. Chitobiose + H2O <=> 2 N-Acetyl-D-glucosamine (R00022, EC 3.2.1.52). Catalysed by hexosaminidase: LCN96_51650, LCN96_52960.
* N-Acetylmuramic acid 6-phosphate <=> N-Acetyl-D-glucosamine 6-phosphate. (R)-Lactate + N-Acetyl-D-glucosamine 6-phosphate <=> N-Acetylmuramic acid 6-phosphate + H2O (R08555, EC 4.2.1.126). Catalysed by N-acetylmuramic acid 6-phosphate etherase: murQ (LCN96_19880), murQ (LCN96_36590).
* N-Acetylmuramate => N-Acetylmuramic acid 6-phosphate. N-Acetylmuramate + Protein N(pi)-phospho-L-histidine <=> N-Acetylmuramic acid 6-phosphate + Protein histidine (R08559, EC 2.7.1.192). Catalysed by sugar PTS system EIIA component: LCN96_06880.
* D-Glucose 1-phosphate <=> ADP-glucose. ATP + D-Glucose 1-phosphate <=> Diphosphate + ADP-glucose (R00948, EC 2.7.7.27). Catalysed by glucose-1-phosphate adenylyltransferase: glgC (LCN96_38370).
* D-Glucose 1-phosphate => dTDP-glucose. dTTP + D-Glucose 1-phosphate <=> Diphosphate + dTDP-glucose (R02328, EC 2.7.7.24). Catalysed by glucose-1-phosphate thymidylyltransferase: LCN96_02530.
* 1,4-beta-D-Xylan => D-Xylose. D-Xylose + 1,4-beta-D-Xylan <=> 1,4-beta-D-Xylan + H2O (R01433, EC 3.2.1.37). Catalysed by xylan 1,4-beta-xylosidase: LCN96_12980.
* D-Fructose => D-Fructose 6-phosphate. ATP + D-Fructose <=> ADP + D-Fructose 6-phosphate (R00760, EC 2.7.1.4). Catalysed by fructokinase: LCN96_21375.
* D-Glucose => alpha-D-Glucose 6-phosphate. Protein N(pi)-phospho-L-histidine + D-Glucose <=> Protein histidine + alpha-D-Glucose 6-phosphate (R02738, EC 2.7.1.199). Catalysed by sugar PTS system EIIA component: LCN96_06880.

Modules complete in this genome
* UDP-Glc biosynthesis, Glc => UDP-Glc (M00549)
* UDP-Gal biosynthesis, Gal => UDP-Gal (M00554)
* UDP-GlcNAc biosynthesis, prokaryotes, Fru-6P => UDP-GlcNAc (M00909)
* UDP-MurNAc biosynthesis, Fru-6P => UDP-MurNAc (M00995)
* GDP-Man biosynthesis, Fru-6P => GDP-Man (M01000)
